Coenzyme F0 biosynthesis in Actinomarinicola tropica

Class: Cofactor biosynthesis. Proteins placed by automatic annotation (unreviewed entries).

Member: 5-amino-6-(D-ribitylamino)uracil--L-tyrosine 4-hydroxyphenyl transferase (EC 2.5.1.147); 7,8-didemethyl-8-hydroxy-5-deazariboflavin synthase (EC 4.3.1.32). Genes: cofH (GH723_13920, A0A5Q2RMM8)
  5-amino-6-(D-ribitylamino)uracil + L-tyrosine + S-adenosyl-L-methionine = 5-amino-5-(4-hydroxybenzyl)-6-(D-ribitylimino)-5,6-dihydrouracil + 2-iminoacetate + 5'-deoxyadenosine + L-methionine + H(+) [RHEA:55200]
  5-amino-5-(4-hydroxybenzyl)-6-(D-ribitylimino)-5,6-dihydrouracil + S-adenosyl-L-methionine = 7,8-didemethyl-8-hydroxy-5-deazariboflavin + 5'-deoxyadenosine + L-methionine + NH4(+) + H(+) [RHEA:55204]
